Pathway: Teichoic acid biosynthesis - Pseudomonas citronellolis
KEGG pathway pcq00552
Organism: Pseudomonas citronellolis (Prokaryotes > Bacteria > other Gammaproteobacteria > Pseudomonas)
Projected from a reference pathway through KEGG orthologs, so not all of it need apply to this organism.
Class: Metabolism > Glycan biosynthesis and metabolism

[Reactions]
* CDP-choline + (FucNAc4N)1 (GalNAc)2 (Glc)1 (Rib-ol)1 (P)1 (PP-Und)1 => (Cho)1 (FucNAc4N)1 (GalNAc)2 (Glc)1 (Rib-ol)1 (P)2 (PP-Und)1. CDP-choline + G13199 <=> CMP + G13200 (R12821, EC 2.7.8.-). Catalysed by lipopolysaccharide cholinephosphotransferase: PcP3B5_16190, PcP3B5_47980.
* di-trans,poly-cis-Undecaprenyl diphosphate => di-trans,poly-cis-Undecaprenyl phosphate. di-trans,poly-cis-Undecaprenyl diphosphate + H2O <=> di-trans,poly-cis-Undecaprenyl phosphate + Orthophosphate (R05627, EC 3.6.1.27). Catalysed by undecaprenyl-diphosphatase: uppP (PcP3B5_32520); undecaprenyl-diphosphatase: ybjG (PcP3B5_38320).
* UDP-N-acetyl-alpha-D-glucosamine => UDP-2-acetamido-4-dehydro-2,6-dideoxyglucose. UDP-N-acetyl-alpha-D-glucosamine <=> UDP-2-acetamido-4-dehydro-2,6-dideoxyglucose + H2O (R10266, EC 4.2.1.135). Catalysed by UDP-N-acetylglucosamine 4,6-dehydratase: pglF (PcP3B5_17460).
